XMP biosynthesis via de novo pathway in Paracoccus salipaludis

Class: Purine metabolism. Proteins placed by automatic annotation (unreviewed entries).

Sub-pathway: XMP from IMP
Step 1 of 1: IMP dehydrogenase (EC 1.1.1.205). Genes: guaB (CK240_08950, A0A2A2GK30)
  IMP + NAD(+) + H2O = XMP + NADH + H(+) [RHEA:11708]
